L-tyrosine biosynthesis in Yersinia canariae

Class: Amino-acid biosynthesis. Proteins placed by automatic annotation (unreviewed entries).

Sub-pathway: (4-hydroxyphenyl)pyruvate from prephenate (NAD(+) route)
Step 1 of 1: prephenate dehydrogenase (EC 1.3.1.12); chorismate mutase (EC 5.4.99.5). Genes: tyrA (F0T03_05015, A0A857EWD0)
  prephenate + NAD(+) = 3-(4-hydroxyphenyl)pyruvate + CO2 + NADH [RHEA:13869]
  chorismate = prephenate [RHEA:13897]
